EMBL GEMs Glaciecola punicea ACAM 611: Murein Biosynthesis
Organism: Glaciecola punicea ACAM 611
12 reactions and 6 genes.
The model file names no subsystems; reactions are grouped by the subsystem or pathway that their identifiers have in BiGG, VMH, KEGG or MetaCyc, so a group may be only a fragment of its pathway.

reaction | equation | compartment | EC | gene rule | PMID
Murein D,D-carboxypeptidase (murein5p3p) (periplasm) | H2O + Two linked disacharide pentapeptide and tripeptide murein units (uncrosslinked, middle of chain) -> D-Alanine + Two linked disacharide tetrapeptide and tripeptide murein units (uncrosslinked, middle of chain) | periplasm | 3.4.16.4 | WP_006004181.1 | -
Murein L,D-carboxypeptidase (murein4p3p) (periplasm) | H2O + Two linked disacharide tetrapeptide and tripeptide murein units (uncrosslinked, middle of chain) -> D-Alanine + Two linked disacharide tripeptide murein units (uncrosslinked, middle of chain) | periplasm | 3.4.17.13 | - | -
Murein polymerizing transglycosylase | 2 Undecaprenyl-diphospho-N-acetylmuramoyl-(N-acetylglucosamine)-L-ala-D-glu-meso-2,6-diaminopimeloyl-D-ala-D-ala [cytosol] -> 2 H+ [cytosol] + 2 Undecaprenyl diphosphate [cytosol] + Two linked disacharide pentapeptide murein units (uncrosslinked, middle of chain) [periplasm] | several | - | WP_006002155.1 or WP_040521155.1 or (WP_006002155.1 and WP_006002661.1) or (WP_006002661.1 and WP_040521155.1) | -
Murein crosslinking transpeptidase 1A:(A2pm->D-ala) (periplasm) | Two linked disacharide pentapeptide murein units (uncrosslinked, middle of chain) -> D-Alanine + Two disacharide linked murein units, pentapeptide crosslinked tetrapeptide (A2pm->D-ala) (middle of chain) | periplasm | - | WP_006002155.1 or WP_006004177.1 or WP_006006483.1 or WP_040521155.1 | -
Murein D,D-carboxypeptidase (murein5px4p) (periplasm) | H2O + Two disacharide linked murein units, pentapeptide crosslinked tetrapeptide (A2pm->D-ala) (middle of chain) -> D-Alanine + Two disacharide linked murein units, tetrapeptide corsslinked tetrapeptide (A2pm->D-ala) (middle of chain) | periplasm | 3.4.16.4 | WP_006004181.1 | -
Murein crosslinking transpeptidase 1B:(A2pm->A2pm) (periplasm) | Two linked disacharide pentapeptide murein units (uncrosslinked, middle of chain) -> D-Alanyl-D-alanine + Two disacharide linked murein units, pentapeptide corsslinked tripeptide (A2pm->A2pm) (middle of chain) | periplasm | - | WP_006002155.1 or WP_040521155.1 | -
Murein D,D-carboxypeptidase (murein5p5p) (periplasm) | H2O + Two linked disacharide pentapeptide murein units (uncrosslinked, middle of chain) -> D-Alanine + Two linked disacharide pentapeptide and tetrapeptide murein units (uncrosslinked, middle of chain) | periplasm | 3.4.16.4 | WP_006004181.1 | -
Murein D,D-carboxypeptidase (murein5p4p) (periplasm) | H2O + Two linked disacharide pentapeptide and tetrapeptide murein units (uncrosslinked, middle of chain) -> D-Alanine + Two linked disacharide tetrapeptide murein units (uncrosslinked, middle of chain) | periplasm | 3.4.16.4 | WP_006004181.1 | -
Murein L,D-carboxypeptidase (murein4p4p) (periplasm) | H2O + Two linked disacharide tetrapeptide murein units (uncrosslinked, middle of chain) -> D-Alanine + Two linked disacharide tetrapeptide and tripeptide murein units (uncrosslinked, middle of chain) | periplasm | 3.4.17.13 | - | -
Murein polymerizing transglycosylase 2 (three linked units) | Undecaprenyl-diphospho-N-acetylmuramoyl-(N-acetylglucosamine)-L-ala-D-glu-meso-2,6-diaminopimeloyl-D-ala-D-ala [cytosol] + Two linked disacharide pentapeptide murein units (uncrosslinked, middle of chain) [periplasm] -> H+ [cytosol] + Undecaprenyl diphosphate [cytosol] + Three linked disacharide pentapeptide murein units (uncrosslinked, middle of chain) [periplasm] | several | - | WP_006002155.1 or WP_040521155.1 or (WP_006002155.1 and WP_006002661.1) or (WP_006002661.1 and WP_040521155.1) | -
Murein crosslinking transpeptidase 1A:(A2pm->D-ala) (periplasm) | Three linked disacharide pentapeptide murein units (uncrosslinked, middle of chain) -> 2 D-Alanine + Three disacharide linked murein units (pentapeptide crosslinked tetrapeptide (A2pm->D-ala) tetrapeptide corsslinked tetrapeptide (A2pm->D-ala)) (middle of chain) | periplasm | - | WP_006002155.1 or WP_006004177.1 or WP_006006483.1 or WP_040521155.1 | -
Murein D,D-carboxypeptidase (murein5px4px4p) (periplasm) | H2O + Three disacharide linked murein units (pentapeptide crosslinked tetrapeptide (A2pm->D-ala) tetrapeptide corsslinked tetrapeptide (A2pm->D-ala)) (middle of chain) -> D-Alanine + Three disacharide linked murein units (tetrapeptide crosslinked tetrapeptide (A2pm->D-ala) & tetrapeptide corsslinked tetrapeptide (A2pm->D-ala)) (middle of chain) | periplasm | 3.4.16.4 | WP_006004181.1 | -